One subsystem of EMBL GEMs Herbaspirillum frisingense AA6, a genome-scale metabolic model of Herbaspirillum frisingense AA6: 31 reactions and 38 genes.
The model file names no subsystems; reactions are grouped by the subsystem or pathway that their identifiers have in BiGG, VMH, KEGG or MetaCyc, so a group may be only a fragment of its pathway.

reaction | equation | compartment | EC | gene rule | PMID
Acetylornithine deacetylase | N2-Acetyl-L-ornithine + H2O → Acetate + Ornithine | cytosol | 3.5.1.16 | WP_079214215.1 or WP_079214682.1 or WP_079218275.1 | -
Ornithine carbamoyltransferase | Carbamoyl phosphate + Ornithine ⇌ L-Citrulline + H+ + Phosphate | cytosol | 2.1.3.3 | WP_079215813.1 | -
Argininosuccinate synthase | L-Aspartate + ATP + L-Citrulline → AMP + N(omega)-(L-Arginino)succinate + H+ + Diphosphate | cytosol | 6.3.4.5 | WP_079215814.1 | -
Argininosuccinate lyase | N(omega)-(L-Arginino)succinate ⇌ L-Arginine + Fumarate | cytosol | 4.3.2.1 | WP_079214343.1 or WP_079214521.1 or WP_079214837.1 or WP_079215814.1 | -
Arginine decarboxylase | L-Arginine + H+ → Agmatine + CO2 | cytosol | 4.1.1.19 | WP_079218718.1 | -
Agmatinase | Agmatine + H2O → Putrescine + Urea | cytosol | 3.5.3.11 | WP_079215783.1 | -
Putrescine Transaminase | 2-Oxoglutarate + Putrescine → 4-Aminobutanal + L-Glutamate | cytosol | 2.6.1.82 | - | -
Aminobutyraldehyde dehydrogenase | 4-Aminobutanal + H2O + NAD+ → 4-Aminobutanoate + 2 H+ + NADH | cytosol | 1.2.1.3 | WP_079218783.1 | -
4-aminobutyrate transaminase | 4-Aminobutanoate + 2-Oxoglutarate → L-Glutamate + Succinic semialdehyde | cytosol | 2.6.1.19 | WP_079216320.1 | -
N-acetylglutamate synthase | Acetyl-CoA + L-Glutamate → N-Acetyl-L-glutamate + CoA + H+ | cytosol | 2.3.1.1 | WP_079217100.1 or WP_079219356.1 | -
Acetylglutamate kinase | N-Acetyl-L-glutamate + ATP → N-Acetyl-L-glutamyl 5-phosphate + ADP | cytosol | 2.7.2.8 | WP_079217951.1 | -
N-acetyl-g-glutamyl-phosphate reductase | N-Acetyl-L-glutamate 5-semialdehyde + NADP+ + Phosphate ⇌ N-Acetyl-L-glutamyl 5-phosphate + H+ + NADPH | cytosol | 1.2.1.38 | WP_079214578.1 or WP_079218295.1 | -
Acetylornithine transaminase | N2-Acetyl-L-ornithine + 2-Oxoglutarate ⇌ N-Acetyl-L-glutamate 5-semialdehyde + L-Glutamate | cytosol | 2.6.1.11 | WP_079215755.1 | -
N-acetylornithine deacetylase | N-Acetyl-L-glutamate 5-semialdehyde + H2O → Acetate + L-Glutamate 5-semialdehyde | cytosol | - | WP_079214215.1 or WP_079214682.1 | -
L-glutamate 5-semialdehyde dehydratase (spontaneous) | L-Glutamate 5-semialdehyde → 1-Pyrroline-5-carboxylate + H+ + H2O | cytosol | - | none (spontaneous) | -
1-pyrroline-5-carboxylate dehydrogenase | 1-Pyrroline-5-carboxylate + 2 H2O + NAD+ → L-Glutamate + H+ + NADH | cytosol | 1.5.1.12 | WP_079216344.1 or WP_079217225.1 | -
Glutamate 5-kinase | ATP + L-Glutamate → ADP + L-Glutamate 5-phosphate | cytosol | 2.7.2.11 | WP_079217073.1 | -
Glutamate-5-semialdehyde dehydrogenase | L-Glutamate 5-phosphate + H+ + NADPH → L-Glutamate 5-semialdehyde + NADP+ + Phosphate | cytosol | 1.2.1.41 | WP_079216837.1 | -
Pyrroline-5-carboxylate reductase | 1-Pyrroline-5-carboxylate + 2 H+ + NADPH → NADP+ + L-Proline | cytosol | 1.5.1.2 | WP_079218332.1 | -
Proline dehydrogenase | FAD + L-Proline → 1-Pyrroline-5-carboxylate + FADH2 + H+ | cytosol | 1.5.99.8 | WP_079217225.1 | -
Gamma-hydroxybutyrate dehydrogenase (NADH) | H+ + NADH + Succinic semialdehyde ⇌ Gamma-hydroxybutyrate + NAD+ | cytosol | 1.1.1.61 | WP_079218784.1 | -
Succinate-semialdehyde dehydrogenase (NAD) | H2O + NAD+ + Succinic semialdehyde → 2 H+ + NADH + Succinate | cytosol | 1.2.1.24 | WP_079216328.1 or WP_079216875.1 or WP_079218022.1 | -
Succinate-semialdehyde dehydrogenase (NADP) | H2O + NADP+ + Succinic semialdehyde → 2 H+ + NADPH + Succinate | cytosol | 1.2.1.79 | WP_079216328.1 or WP_079216875.1 or WP_079217762.1 or WP_079217894.1 | -
L Arginine pyruvate transaminase | L-Arginine + Pyruvate ⇌ L-Alanine + 2-Oxoarginine | cytosol | 2.6.1.84 | WP_079217770.1 | -
Oxoarginine decarboxylase | H+ + 2-Oxoarginine → CO2 + 4-Guanidinobutanal | cytosol | 4.1.1.75 | - | -
4 Guanidinobutanoate | H2O + NAD+ + 4-Guanidinobutanal → 2 H+ + NADH + 4 Guanidinobutanoate | cytosol | 1.2.1.54 | WP_079214219.1 | -
4-Guanidinobutanoate amidinohydrolase | H2O + 4 Guanidinobutanoate → 4-Aminobutanoate + Urea | cytosol | 3.5.3.7 | WP_079214342.1 | -
Ornithine cyclodeaminase | Ornithine → Ammonium + L-Proline | cytosol | 4.3.1.12 | WP_079217666.1 | -
Ornithine transaminase | 2-Oxoglutarate + Ornithine → L-Glutamate + L-Glutamate 5-semialdehyde | cytosol | 2.6.1.13 | WP_079215755.1 or WP_079217906.1 | -
Aminopeptidase (pro-gly) | H2O + L-Prolinylglycine → Glycine + L-Proline | cytosol | - | WP_079215570.1 or WP_079218628.1 | -
Carbamoyl-phosphate synthase (glutamine-hydrolysing) | 2 ATP + L-Glutamine + H2O + Bicarbonate → 2 ADP + Carbamoyl phosphate + L-Glutamate + 2 H+ + Phosphate | cytosol | 6.3.5.5 | WP_079215864.1 or WP_079215865.1 or (WP_079215864.1 and WP_079215865.1) | -

Genes: WP_079216320.1, WP_079218783.1, WP_079217951.1, WP_079217100.1, WP_079219356.1, WP_079214215.1, WP_079214682.1, WP_079218275.1, WP_079215755.1, WP_079215783.1, WP_079214578.1, WP_079218295.1, WP_079215570.1, WP_079218628.1, WP_079218718.1, WP_079214343.1, WP_079214521.1, WP_079214837.1, WP_079215814.1, WP_079217770.1, WP_079215864.1, WP_079215865.1, WP_079216837.1, WP_079214219.1, WP_079218784.1, WP_079217073.1, WP_079214342.1, WP_079215813.1, WP_079217666.1, WP_079217906.1, WP_079216344.1, WP_079217225.1, WP_079218332.1, WP_079216328.1, WP_079216875.1, WP_079218022.1, WP_079217762.1, WP_079217894.1

Subsystem: Arginine and proline metabolism